Polypeptide chain elongation in Desulforamulus aeronauticus DSM 10349

Class: Protein biosynthesis. Proteins placed by automatic annotation (unreviewed entries).

Other members. Genes: efp (SAMN02745123_00580, A0A1M6PGW8)
